L-tryptophan biosynthesis in Shewanella piezotolerans WP3

Class: Amino-acid biosynthesis. Proteins placed by automatic annotation (unreviewed entries).

Sub-pathway: L-tryptophan from chorismate
Step 1 of 5: anthranilate synthase (EC 4.1.3.27). Genes: swp_1923 (B8CLN0)
  chorismate + L-glutamine = anthranilate + pyruvate + L-glutamate + H(+) [RHEA:21732]
Step 2 of 5: anthranilate phosphoribosyltransferase (EC 2.4.2.18). Genes: trpD (swp_1921, B8CLM8)
  N-(5-phospho-beta-D-ribosyl)anthranilate + diphosphate = 5-phospho-alpha-D-ribose 1-diphosphate + anthranilate [RHEA:11768]
Step 4 of 5: indole-3-glycerol-phosphate synthase (EC 4.1.1.48); phosphoribosylanthranilate isomerase (EC 5.3.1.24). Genes: trpF (swp_1920, B8CLM7)
  1-(2-carboxyphenylamino)-1-deoxy-D-ribulose 5-phosphate + H(+) = (1S,2R)-1-C-(indol-3-yl)glycerol 3-phosphate + CO2 + H2O [RHEA:23476]
  N-(5-phospho-beta-D-ribosyl)anthranilate = 1-(2-carboxyphenylamino)-1-deoxy-D-ribulose 5-phosphate [RHEA:21540]
Step 5 of 5: tryptophan synthase (EC 4.2.1.20). Genes: trpA (swp_1918, B8CLM5)
  (1S,2R)-1-C-(indol-3-yl)glycerol 3-phosphate + L-serine = D-glyceraldehyde 3-phosphate + L-tryptophan + H2O [RHEA:10532]
